Pathway: DNA replication - Stegodyphus dumicola
KEGG pathway sdm03030
Organism: Stegodyphus dumicola (Eukaryotes > Animals > other Arthropods > Chelicerates)
Derived from the reference map by orthology, which does not show that the pathway is active here.
Class: Genetic Information Processing > Replication and repair

Genes:
- mtSSB (118181187): single-stranded DNA-binding protein, mitochondrial-like isoform X1 [K03111]
- RPA1 (118193718): replication protein A 70 kDa DNA-binding subunit-like [K07466]
- PCNA (118186647): proliferating cell nuclear antigen-like [K04802]
- Fen1 (118189014): flap endonuclease 1-like [K04799; EC 3.1.-.-]
- DNAlig1 (118190853): DNA ligase 1-like [K10747; EC 6.5.1.1, 6.5.1.6, 6.5.1.7]
- PolA1 (118192899): DNA polymerase alpha catalytic subunit-like isoform X1 [K02320; EC 2.7.7.7]
- PolA2 (118185471): DNA polymerase alpha subunit B-like [K02321]
- Prim1 (118188142): DNA primase small subunit-like [K02684; EC 2.7.7.102]
- 118188339: DNA primase large subunit-like [K02685]
- Prim2 (118187133): DNA primase large subunit-like [K02685]
- PolD1 (118181313): DNA polymerase delta catalytic subunit-like [K02327; EC 2.7.7.7]
- PolD2 (118204349): DNA polymerase delta subunit 2-like [K02328]
- LOC118187577 (118187577): DNA polymerase delta subunit 3-like [K03504]
- PolE1 (118201043): LOW QUALITY PROTEIN: DNA polymerase epsilon catalytic subunit A-like [K02324; EC 2.7.7.7]
- PolE2 (118184993): DNA polymerase epsilon subunit 2-like [K02325; EC 2.7.7.7]
- 118189902: DNA polymerase epsilon subunit 3-like isoform X1 [K02326; EC 2.7.7.7]
- 118190787: DNA polymerase epsilon subunit 3-like [K02326; EC 2.7.7.7]
- LOC118181653 (118181653): DNA polymerase epsilon subunit 4-like [K03506; EC 2.7.7.7]
- Mcm2 (118199601): DNA replication licensing factor mcm2-like isoform X1 [K02540; EC 5.6.2.3]
- Mcm3 (118185250): zygotic DNA replication licensing factor mcm3-like [K02541; EC 5.6.2.3]
- dpa (118197484): DNA replication licensing factor mcm4-A-like [K02212; EC 5.6.2.3]
- Mcm5 (118180945): DNA replication licensing factor mcm5-B-like [K02209; EC 5.6.2.3]
- Mcm6 (118197403): DNA replication licensing factor MCM6-like [K02542; EC 5.6.2.3]
- Mcm7 (118192914): DNA replication licensing factor mcm7-B-like [K02210; EC 5.6.2.3]
- RPA2 (118200161): replication protein A 32 kDa subunit-like [K10739]
- 118199641: replication protein A 14 kDa subunit-like [K10740]
- Gnf1 (118202375): replication factor C subunit 1-like [K10754]
- RfC4 (118185514): replication factor C subunit 2-like isoform X1 [K10755]
- LOC118198378 (118198378): LOW QUALITY PROTEIN: replication factor C subunit 4-like [K10755]
- RfC3 (118181326): replication factor C subunit 5-like [K10756]
- RfC38 (118185143): replication factor C subunit 3-like [K10756]
- LOC118182617 (118182617): ribonuclease H2 subunit A-like isoform X1 [K10743; EC 3.1.26.4]
- LOC118192277 (118192277): ribonuclease H2 subunit B-like isoform X1 [K10744]
